Thiamine metabolism - Luteimonas fraxinea
KEGG pathway lfx00730
Organism: Luteimonas fraxinea (Prokaryotes > Bacteria > other Gammaproteobacteria > Luteimonas)
The steps and any description are KEGG's general ones. This genome's genes are matched to them by orthology.
Class: Metabolism > Metabolism of cofactors and vitamins

[Thiamine biosynthesis, prokaryotes, AIR (+ DXP/tyrosine) => TMP/TPP (module M00127, partly present)]
1) Sulfur-carrier protein => Adenylyl-[sulfur-carrier protein]. Reaction R07459. No gene is listed for this step.
2) Adenylyl-[sulfur-carrier protein] => Thiocarboxy-[sulfur-carrier protein]. Reaction R07461. No gene is listed for this step.
3) New starting compound: L-Tyrosine => Iminoglycine. Reaction R10246. No gene is listed for this step.
4) 1-Deoxy-D-xylulose 5-phosphate + Iminoglycine + Thiocarboxy-[sulfur-carrier protein] => 2-[(2R,5Z)-2-Carboxy-4-methylthiazol-5(2H)-ylidene]ethyl phosphate. 1-Deoxy-D-xylulose 5-phosphate + Iminoglycine + Thiocarboxy-[sulfur-carrier protein] <=> 2-[(2R,5Z)-2-Carboxy-4-methylthiazol-5(2H)-ylidene]ethyl phosphate + Sulfur-carrier protein + 2 H2O (R10247, EC 2.8.1.10). Catalysed by thiazole synthase: LU699_12960.
5) 2-[(2R,5Z)-2-Carboxy-4-methylthiazol-5(2H)-ylidene]ethyl phosphate => 2-(2-Carboxy-4-methylthiazol-5-yl)ethyl phosphate. Reaction R09977. No gene is listed for this step.
6) New starting compound: Aminoimidazole ribotide => 4-Amino-2-methyl-5-(phosphooxymethyl)pyrimidine. Aminoimidazole ribotide + S-Adenosyl-L-methionine <=> 4-Amino-2-methyl-5-(phosphooxymethyl)pyrimidine + 5'-Deoxyadenosine + L-Methionine + Formate + CO (R03472, EC 4.1.99.17). Catalysed by phosphomethylpyrimidine synthase: thiC (LU699_10660).
7) 4-Amino-2-methyl-5-(phosphooxymethyl)pyrimidine => 4-Amino-5-hydroxymethyl-2-methylpyrimidine diphosphate. ATP + 4-Amino-2-methyl-5-(phosphooxymethyl)pyrimidine <=> ADP + 4-Amino-5-hydroxymethyl-2-methylpyrimidine diphosphate (R04509, EC 2.7.4.7). Catalysed by hydroxymethylpyrimidine/phosphomethylpyrimidine kinase: thiD (LU699_14260).
8) 4-Amino-5-hydroxymethyl-2-methylpyrimidine diphosphate + 2-(2-Carboxy-4-methylthiazol-5-yl)ethyl phosphate => Thiamin monophosphate. 4-Amino-5-hydroxymethyl-2-methylpyrimidine diphosphate + 2-(2-Carboxy-4-methylthiazol-5-yl)ethyl phosphate <=> Thiamin monophosphate + Diphosphate + CO2 (R10712, EC 2.5.1.3). Catalysed by thiamine-phosphate pyrophosphorylase: thiE (LU699_10250).
9) Thiamin monophosphate => Thiamin diphosphate. ATP + Thiamin monophosphate <=> ADP + Thiamin diphosphate (R00617, EC 2.7.4.16). Catalysed by thiamine-monophosphate kinase: thiL (LU699_04805).

[Thiamine salvage pathway, HMP/HET => TMP (module M00899, partly present)]
1) 5-(2-Hydroxyethyl)-4-methylthiazole => 4-Methyl-5-(2-phosphooxyethyl)thiazole. Reaction R04448. No gene is listed for this step.
2) New starting compound: 4-Amino-5-hydroxymethyl-2-methylpyrimidine => 4-Amino-2-methyl-5-(phosphooxymethyl)pyrimidine. ATP + 4-Amino-5-hydroxymethyl-2-methylpyrimidine <=> ADP + 4-Amino-2-methyl-5-(phosphooxymethyl)pyrimidine (R03471, EC 2.7.1.49). Catalysed by hydroxymethylpyrimidine/phosphomethylpyrimidine kinase: thiD.
3) 4-Amino-2-methyl-5-(phosphooxymethyl)pyrimidine => 4-Amino-5-hydroxymethyl-2-methylpyrimidine diphosphate. Reaction R04509 (thiD), as in step 7 of module M00127.
4) 4-Amino-5-hydroxymethyl-2-methylpyrimidine diphosphate + 4-Methyl-5-(2-phosphooxyethyl)thiazole => Thiamin monophosphate. 4-Amino-5-hydroxymethyl-2-methylpyrimidine diphosphate + 4-Methyl-5-(2-phosphooxyethyl)thiazole <=> Diphosphate + Thiamin monophosphate (R03223, EC 2.5.1.3). Catalysed by thiamine-phosphate pyrophosphorylase: thiE.

[Further reactions]
* Thiamin monophosphate => Thiamine. Thiamin monophosphate + H2O <=> Thiamine + Orthophosphate (R02135, EC 3.1.3.1, 3.1.3.100). Catalysed by alkaline phosphatase: LU699_02280; ribosome biogenesis GTPase / thiamine phosphate phosphatase: rsgA (LU699_07050).
* Thiamin diphosphate => Thiamin monophosphate. Thiamin diphosphate + H2O <=> Thiamin monophosphate + Orthophosphate (R00615, EC 3.6.1.-). Catalysed by ribosome biogenesis GTPase / thiamine phosphate phosphatase: rsgA.
* Thiamin diphosphate => Thiamin triphosphate. Thiamin diphosphate + ADP <=> Thiamin triphosphate + AMP (R11319, EC 2.7.4.3). Catalysed by adenylate kinase: LU699_10180.
* Thiamine => 4-Amino-5-hydroxymethyl-2-methylpyrimidine + 5-(2-Hydroxyethyl)-4-methylthiazole. Thiamine + H2O <=> 4-Amino-5-hydroxymethyl-2-methylpyrimidine + 5-(2-Hydroxyethyl)-4-methylthiazole + H+ (R02133, EC 3.5.99.2). Catalysed by thiaminase (transcriptional activator TenA): LU699_16955, LU699_16960.
* 4-Amino-5-aminomethyl-2-methylpyrimidine => 4-Amino-5-hydroxymethyl-2-methylpyrimidine. 4-Amino-5-aminomethyl-2-methylpyrimidine + H2O <=> 4-Amino-5-hydroxymethyl-2-methylpyrimidine + Ammonia (R09993, EC 3.5.99.2). Catalysed by thiaminase (transcriptional activator TenA): LU699_16955, LU699_16960.
* D-Glyceraldehyde 3-phosphate + Pyruvate => 1-Deoxy-D-xylulose 5-phosphate. Pyruvate + D-Glyceraldehyde 3-phosphate <=> 1-Deoxy-D-xylulose 5-phosphate + CO2 (R05636, EC 2.2.1.7). Catalysed by 1-deoxy-D-xylulose-5-phosphate synthase: dxs (LU699_02840).
* [Enzyme]-cysteine + L-Cysteine => [Enzyme]-S-sulfanylcysteine. [Enzyme]-cysteine + L-Cysteine <=> [Enzyme]-S-sulfanylcysteine + L-Alanine (R07460, EC 2.8.1.7). Catalysed by cysteine desulfurase: LU699_18030.
